Organism: Flavobacterium lacus. Proteins placed by automatic annotation (unreviewed entries).

Sub-pathway: 1-deoxy-D-xylulose 5-phosphate from D-glyceraldehyde 3-phosphate and pyruvate
Step 1 of 1: 1-deoxy-D-xylulose-5-phosphate synthase (EC 2.2.1.7). Genes: dxs (B0I10_10646, A0A328WRX8)
  D-glyceraldehyde 3-phosphate + pyruvate + H(+) = 1-deoxy-D-xylulose 5-phosphate + CO2 [RHEA:12605]

Pathway: 1-deoxy-D-xylulose 5-phosphate biosynthesis (metabolic intermediate biosynthesis) in Flavobacterium lacus.
